Biosynthesis of various siderophores - Streptomyces globosus
KEGG pathway sgz00975
Organism: Streptomyces globosus (Prokaryotes > Bacteria > Actinomycetota > Streptomyces)
Derived from the reference map by orthology, which does not show that the pathway is active here.
Class: Metabolism > Biosynthesis of other secondary metabolites

## Deferoxamine biosynthesis, lysine => deferoxamine E/B (module M01053, complete in this genome)
Step 1: L-Lysine => Cadaverine. L-Lysine <=> Cadaverine + CO2 (R00462, EC 4.1.1.18). Catalysed by lysine decarboxylase: C0216_26185.
Step 2: Cadaverine => N-Hydroxycadaverine. Cadaverine + FADH2 + Oxygen <=> N-Hydroxycadaverine + FAD + H2O (R13598, EC 1.14.13.-). Catalysed by putrescine/cadaverine/1,3-diaminopropane N-hydroxylase: C0216_23090, C0216_26190.
Step 3: N-Hydroxycadaverine => N1-Hydroxy-N1-succinylcadaverine. N-Hydroxycadaverine + Succinyl-CoA <=> N1-Hydroxy-N1-succinylcadaverine + CoA (R13599, EC 2.3.1.-). Catalysed by hydroxycadaverine acyltransferase: C0216_26195.
Step 4: N1-Hydroxy-N1-succinylcadaverine => Desferrioxamine G1. 3 N1-Hydroxy-N1-succinylcadaverine + ATP <=> Desferrioxamine G1 + Diphosphate + AMP + H2O (R13601, EC 6.3.2.-). Catalysed by desferrioxamine E synthetase: C0216_26200.
Step 5: Desferrioxamine G1 => Desferrioxamine E. Desferrioxamine G1 + ATP <=> Desferrioxamine E + Diphosphate + AMP (R13602, EC 2.3.1.-). Catalysed by desferrioxamine E synthetase: C0216_26200.
Step 6: From the product of step 2: N-Hydroxycadaverine => N-Hydroxy-N-acetylcadaverine. N-Hydroxycadaverine + Acetyl-CoA <=> N-Hydroxy-N-acetylcadaverine + CoA (R13600). Catalysed by hydroxycadaverine acyltransferase: C0216_26195.
Step 7: N-Hydroxy-N-acetylcadaverine + N1-Hydroxy-N1-succinylcadaverine => Deferoxamine. Reaction R13603. No gene is listed for this step.

## Further reactions
- Links L-Aspartate 4-semialdehyde and L-2,4-Diaminobutanoate. L-Glutamate + L-Aspartate 4-semialdehyde <=> 2-Oxoglutarate + L-2,4-Diaminobutanoate (R06977, EC 2.6.1.76). Catalysed by diaminobutyrate-2-oxoglutarate transaminase: C0216_07480, ectB (C0216_09935), C0216_29525.
- Links L-2,4-Diaminobutanoate and 1,3-Diaminopropane. L-2,4-Diaminobutanoate <=> 1,3-Diaminopropane + CO2 (R07650, EC 4.1.1.86). Catalysed by L-2,4-diaminobutyrate decarboxylase: C0216_26185, C0216_23095.

## Modules complete in this genome
- Deferoxamine biosynthesis, lysine => deferoxamine E/B (M01053)
